Pathway: Benzoate degradation - Vibrio qinghaiensis
KEGG pathway vqi00362
Organism: Vibrio qinghaiensis (Prokaryotes > Bacteria > other Gammaproteobacteria > Vibrio)
The steps and any description are KEGG's general ones. This genome's genes are matched to them by orthology.
Class: Metabolism > Xenobiotics biodegradation and metabolism

## Reactions
Cyclohexane-1-carboxylate => trans-4-Hydroxycyclohexanecarboxylate. Cyclohexane-1-carboxylate + 2 Reduced ferredoxin + Oxygen + 2 H+ <=> trans-4-Hydroxycyclohexanecarboxylate + 2 Oxidized ferredoxin + H2O (R13327, EC 1.14.15.40). Catalysed by ferredoxin, 2Fe-2S: fdx (CCZ37_03325).
3-Oxoadipyl-CoA => Succinyl-CoA + Acetyl-CoA. Succinyl-CoA + Acetyl-CoA <=> CoA + 3-Oxoadipyl-CoA (R00829, EC 2.3.1.16). Catalysed by acetyl-CoA acyltransferase: fadI (CCZ37_08370), fadA (CCZ37_13205).
3-Hydroxypimeloyl-CoA => 3-Oxopimeloyl-CoA. 3-Hydroxypimeloyl-CoA + NAD+ <=> 3-Oxopimeloyl-CoA + NADH + H+ (R05305, EC 1.1.1.35). Catalysed by 3-hydroxyacyl-CoA dehydrogenase / enoyl-CoA hydratase / 3-hydroxybutyryl-CoA epimerase: CCZ37_08365; 3-hydroxyacyl-CoA dehydrogenase / enoyl-CoA hydratase / 3-hydroxybutyryl-CoA epimerase / enoyl-CoA isomerase: fadB (CCZ37_13200).
3-Oxopimeloyl-CoA => Glutaryl-CoA. 3-Oxopimeloyl-CoA + CoA <=> Glutaryl-CoA + Acetyl-CoA (R05586, EC 2.3.1.16). Catalysed by acetyl-CoA acyltransferase: fadI, fadA.
Crotonoyl-CoA => (S)-3-Hydroxybutanoyl-CoA. (S)-3-Hydroxybutanoyl-CoA <=> Crotonoyl-CoA + H2O (R03026, EC 4.2.1.17). Catalysed by 3-hydroxyacyl-CoA dehydrogenase / enoyl-CoA hydratase / 3-hydroxybutyryl-CoA epimerase: CCZ37_08365; 3-hydroxyacyl-CoA dehydrogenase / enoyl-CoA hydratase / 3-hydroxybutyryl-CoA epimerase / enoyl-CoA isomerase: fadB.
Acetoacetyl-CoA => Acetyl-CoA. 2 Acetyl-CoA <=> CoA + Acetoacetyl-CoA (R00238, EC 2.3.1.16, 2.3.1.9). Catalysed by acetyl-CoA C-acetyltransferase: CCZ37_17615; acetyl-CoA acyltransferase: fadI, fadA.
Glutaconyl-1-CoA => Crotonoyl-CoA. Glutaconyl-1-CoA <=> Crotonoyl-CoA + CO2 (R03028, EC 1.3.8.6, 7.2.4.5). Catalysed by carboxybiotin decarboxylase: CCZ37_02320.
